One subsystem of Gut microbiome atlas model msp_0316, a genome-scale metabolic model of unclassified Parabacteroides (metagenomic species pangenome msp_0316): 6 reactions.
The model file names no subsystems; reactions are grouped by the subsystem or pathway that their identifiers have in BiGG, VMH, KEGG or MetaCyc, so a group may be only a fragment of its pathway.

1. beta-D-Galactosyl-1,4-beta-D-glucosylceramide galactohydrolase, EC 3.2.1.23
   H2O + LacCer => beta D-Galactose + Glucocerebroside  (cytosol)

2. D-Glucosyl-N-acylsphingosine glucohydrolase, EC 3.2.1.45
   H2O + Glucocerebroside => D-Glucose + Ceramide  (cytosol)

3. Acylneuraminyl hydrolase, EC 3.2.1.18
   H2O + GM4 => Neu5Ac + Cerebroside  (cytosol)

4. Sulfatide sulfohydrolase, EC 3.1.6.1, 3.1.6.8
   H2O + Sulfatide => Sulfate + H+ + Cerebroside  (cytosol)

5. beta-D-Galactosyl-1,4-beta-D-glucosylceramide galactohydrolase, EC 3.2.1.23
   H2O + LacCer => Galactose + Glucocerebroside  (cytosol)

6. Digalactosylceramide galactohydrolase, EC 3.2.1.22
   H2O + Digalactosylceramide => Galactose + Cerebroside  (cytosol)

Subsystem: Sphingolipid metabolism